# D-Amino acid metabolism - Selenomonas oralis ATCC 33150
KEGG pathway sora00470
Organism: Selenomonas oralis ATCC 33150 (Prokaryotes > Bacteria > other Bacillota > Selenomonadales)
The steps and any description are KEGG's general ones. This genome's genes are matched to them by orthology.
Only part of this genome's gene assignments is listed here.
Class: Metabolism > Metabolism of other amino acids

[Reactions]
- LL-2,6-Diaminoheptanedioate <=> meso-2,6-Diaminoheptanedioate (R02735, EC 5.1.1.7). Catalysed by diaminopimelate epimerase: dapF (ACRTGH_05865).
